One subsystem of Lelliottia_amnigena_S34_bc34__testmultiplegenomes_RAST_fbamodel_SEED_model (TheMEMOLab/SalmonMicrobialGenomeAtlas_SMGA), a genome-scale metabolic model of Lelliottia amnigena: 3 reactions and 5 genes.
The model file names no subsystems; reactions are grouped by the subsystem or pathway that their identifiers have in BiGG, VMH, KEGG or MetaCyc, so a group may be only a fragment of its pathway.

1. L lysine carboxy lyase cadaverine forming, EC 4.1.1.18
   L-Lysine + H+ => CO2 + Cadaverine  (cytosol_0)
   Genes: Lelliottia_amnigena_S34_bc34__testmultiplegenomes.RAST.CDS.5777 or Lelliottia_amnigena_S34_bc34__testmultiplegenomes.RAST.CDS.5778

2. 6-Amino-2-oxohexanoate cyclation
   2-Oxo-6-aminocaproate => H2O + H+ + delta1-Piperideine-2-carboxylate  (cytosol_0)
   Genes: unknown gene

3. L-Lysine 2,3-aminomutase, EC 5.4.3.2
   L-Lysine <=> L-beta-Lysine  (cytosol_0)
   Genes: Lelliottia_amnigena_S34_bc34__testmultiplegenomes.RAST.CDS.5274 or Lelliottia_amnigena_S34_bc34__testmultiplegenomes.RAST.CDS.5275 or Lelliottia_amnigena_S34_bc34__testmultiplegenomes.RAST.CDS.5276

Subsystem: Lysine degradation